Organism: Candidatus Phycorickettsia trachydisci, genome GCF_003015145.1 (Alphaproteobacteria); 2 of 11 orthologous groups of one pathway present.

- IlvA, Threonine deaminase (COG1171; EC 4.3.1.19): phytr_RS03060 (WP_106874421.1, 316 aa)
- AspB, Alanine aminotransferase (COG0436; EC 2.6.1.2): phytr_RS06020 (WP_106874962.1, 398 aa)
Not found in this genome: IlvB (COG0028), IlvH (COG0440), IlvC (COG0059), IlvD (COG0129), LeuA (COG0119), LeuC (COG0065), LeuD (COG0066), IlvE (COG0115), TyrB (COG1448)

Pathway or system: Isoleucine, leucine, valine biosynthesis.
